Organism: Lotus japonicus
Source: MapMan bin assignment (MapMan store resource 543)

Component ND1/NQO8 (1):
g9jls0

Component ND2/NQO14 (1):
g9jls6

Component ND3/NQO7 (1):
- g9jlu8

Component ND4/NQO13 (1):
g9jlt4

Component ND4L/NQO11 (1):
- nad4L (NADH dehydrogenase subunit 4L)

Component ND5/NQO12 (1):
- g9jls7

Component ND6/NQO10 (2):
g9jlt9, lotjagi5g1v0122900

MapMan bin: Cellular respiration > oxidative phosphorylation > NADH dehydrogenase complex > module P (proton translocation)
Identifier: 2.4.1.3
Parent bin: Cellular respiration > oxidative phosphorylation > NADH dehydrogenase complex
Child terms with annotated genes: Cellular respiration > oxidative phosphorylation > NADH dehydrogenase complex > module P (proton translocation) > component ND1/NQO8 (1); Cellular respiration > oxidative phosphorylation > NADH dehydrogenase complex > module P (proton translocation) > component ND2/NQO14 (1); Cellular respiration > oxidative phosphorylation > NADH dehydrogenase complex > module P (proton translocation) > component ND3/NQO7 (1); Cellular respiration > oxidative phosphorylation > NADH dehydrogenase complex > module P (proton translocation) > component ND4/NQO13 (1); Cellular respiration > oxidative phosphorylation > NADH dehydrogenase complex > module P (proton translocation) > component ND4L/NQO11 (1); Cellular respiration > oxidative phosphorylation > NADH dehydrogenase complex > module P (proton translocation) > component ND5/NQO12 (1); Cellular respiration > oxidative phosphorylation > NADH dehydrogenase complex > module P (proton translocation) > component ND6/NQO10 (2)
